Glycolysis in Leishmania panamensis

Class: Carbohydrate degradation. Proteins placed by automatic annotation (unreviewed entries).

Sub-pathway: D-glyceraldehyde 3-phosphate and glycerone phosphate from D-glucose
Step 1 of 4: hexokinase (EC 2.7.1.1). Genes: LPMP_210280 (A0A088RSB0)
  a D-hexose + ATP = a D-hexose 6-phosphate + ADP + H(+) [RHEA:22740]
  D-fructose + ATP = D-fructose 6-phosphate + ADP + H(+) [RHEA:16125]
Step 2 of 4: glucose-6-phosphate isomerase (EC 5.3.1.9). Genes: PGI (LPMP_120540, A7UFI4)
  alpha-D-glucose 6-phosphate = beta-D-fructose 6-phosphate [RHEA:11816]
Step 3 of 4: 6-phosphofructokinase (EC 2.7.1.11). Genes: pfk (LPMP_292520, A0A088RW30)
  beta-D-fructose 6-phosphate + ATP = beta-D-fructose 1,6-bisphosphate + ADP + H(+) [RHEA:16109]
Step 4 of 4: fructose-bisphosphate aldolase (EC 4.1.2.13). Genes: ALD (LPMP_351290, A0A088SKC4)
  beta-D-fructose 1,6-bisphosphate = D-glyceraldehyde 3-phosphate + dihydroxyacetone phosphate [RHEA:14729]

Sub-pathway: D-glyceraldehyde 3-phosphate from glycerone phosphate
Step 1 of 1: triose-phosphate isomerase (EC 5.3.1.1). Genes: LPMP_240830 (A0A088SAQ9)
  D-glyceraldehyde 3-phosphate = dihydroxyacetone phosphate [RHEA:18585]

Sub-pathway: pyruvate from D-glyceraldehyde 3-phosphate
Step 1 of 5: glyceraldehyde-3-phosphate dehydrogenase (phosphorylating) (EC 1.2.1.12); glyceraldehyde-3-phosphate dehydrogenase (NAD(P)(+)) (phosphorylating) (EC 1.2.1.59). Genes: LPMP_302920 (A0A088RWW3)
  D-glyceraldehyde 3-phosphate + phosphate + NAD(+) = (2R)-3-phospho-glyceroyl phosphate + NADH + H(+) [RHEA:10300]
Step 2 of 5: phosphoglycerate kinase (EC 2.7.2.3). Genes: LPMP_204320 (A0A088S8I8), LPMP_303350 (A0A088SFH6)
  (2R)-3-phosphoglycerate + ATP = (2R)-3-phospho-glyceroyl phosphate + ADP [RHEA:14801]
Step 5 of 5: pyruvate kinase (EC 2.7.1.40). Genes: LPMP_340010 (A0A088S057)
  pyruvate + ATP = phosphoenolpyruvate + ADP + H(+) [RHEA:18157]

Not placed at a step:
Other members. Genes: ENOL (LPMP_141140, A0A088RL24), PGAM (LPMP_356840, A0A088SLW3)
